Predicted complex PABPC4L-PAIP2B-PUM2
Organism: Homo sapiens
Complex Portal accession: CPX-21806

Components:
PABPC4L (Polyadenylate-binding protein 4-like, UniProt P0CB38)
PUM2 (Pumilio homolog 2, UniProt Q8TB72)
PAIP2B (Polyadenylate-binding protein-interacting protein 2B, UniProt Q9ULR5)

hu.MAP: huMAP3_06196.1
Evidence: machine learning method evidence used in automatic assertion (ECO:0008004)